Alanine, aspartate and glutamate metabolism - Ensifer aridi
KEGG pathway eaw00250
Organism: Ensifer aridi (Prokaryotes > Bacteria > Alphaproteobacteria > Ensifer)
Derived from the reference map by orthology, which does not show that the pathway is active here.
Only part of this genome's gene assignments is listed here.
Class: Metabolism > Amino acid metabolism

Reactions
- L-Glutamate <=> Ammonia + 2-Oxoglutarate. L-Glutamate + NADP+ + H2O <=> 2-Oxoglutarate + Ammonia + NADPH + H+ (R00248, EC 1.4.1.13). Catalysed by glutamate synthase (NADPH) large chain: gltB (ACEP9W_16755).
- L-Glutamine + 2-Oxoglutarate => L-Glutamate. 2 L-Glutamate + NADP+ <=> L-Glutamine + 2-Oxoglutarate + NADPH + H+ (R00114, EC 1.4.1.13). Catalysed by glutamate synthase (NADPH) large chain: gltB.
- L-Glutamine => Ammonia + L-Glutamate. L-Glutamine + H2O <=> L-Glutamate + Ammonia (R00256, EC 3.5.1.2, 6.3.5.5). Catalysed by carbamoyl-phosphate synthase small subunit: carA (ACEP9W_01765); phosphoribosylformylglycinamidine synthase subunit PurQ / glutaminase: purQ (ACEP9W_04720).
- L-Glutamine => Carbamoyl phosphate. 2 ATP + L-Glutamine + HCO3- + H2O <=> 2 ADP + Orthophosphate + L-Glutamate + Carbamoyl phosphate (R00575, EC 6.3.5.5). Catalysed by carbamoyl-phosphate synthase small subunit: carA.
- L-Glutamine => D-Glucosamine 6-phosphate. L-Glutamine + D-Fructose 6-phosphate <=> L-Glutamate + D-Glucosamine 6-phosphate (R00768, EC 2.6.1.16). Catalysed by glutamine---fructose-6-phosphate transaminase (isomerizing): ACEP9W_13265.
- L-Glutamine => 5-Phosphoribosylamine. 5-Phosphoribosylamine + Diphosphate + L-Glutamate <=> L-Glutamine + 5-Phospho-alpha-D-ribose 1-diphosphate + H2O (R01072, EC 2.4.2.14). Catalysed by amidophosphoribosyltransferase: purF (ACEP9W_08330).
- (S)-1-Pyrroline-5-carboxylate <=> L-Glutamate. (S)-1-Pyrroline-5-carboxylate + NAD+ + 2 H2O <=> L-Glutamate + NADH + H+ (R00707, EC 1.2.1.88). Catalysed by RHH-type transcriptional regulator, proline utilization regulon repressor / proline dehydrogenase / delta 1-pyrroline-5-carboxylate dehydrogenase: putA (ACEP9W_11665).
- (S)-1-Pyrroline-5-carboxylate <=> L-Glutamate. (S)-1-Pyrroline-5-carboxylate + NADP+ + 2 H2O <=> L-Glutamate + NADPH + H+ (R00708, EC 1.2.1.88). Catalysed by RHH-type transcriptional regulator, proline utilization regulon repressor / proline dehydrogenase / delta 1-pyrroline-5-carboxylate dehydrogenase: putA.
- Pyruvate => L-Alanine. L-Alanine + NAD+ + H2O <=> Pyruvate + Ammonia + NADH + H+ (R00396, EC 1.4.1.1). Catalysed by alanine dehydrogenase: ald (ACEP9W_05540).
- L-Aspartate => Fumarate. L-Aspartate <=> Fumarate + Ammonia (R00490, EC 4.3.1.1). Catalysed by aspartate ammonia-lyase: ACEP9W_24640.
- L-Aspartate <=> L-Asparagine. ATP + L-Aspartate + L-Glutamine + H2O <=> AMP + Diphosphate + L-Asparagine + L-Glutamate (R00578, EC 6.3.5.4). Catalysed by asparagine synthase (glutamine-hydrolysing): asnB (ACEP9W_23495), asnB (ACEP9W_27445).
- N6-(1,2-Dicarboxyethyl)-AMP => Fumarate. N6-(1,2-Dicarboxyethyl)-AMP <=> Fumarate + AMP (R01083, EC 4.3.2.2). Catalysed by adenylosuccinate lyase: purB (ACEP9W_04755).
- N-(L-Arginino)succinate => Fumarate. N-(L-Arginino)succinate <=> Fumarate + L-Arginine (R01086, EC 4.3.2.1). Catalysed by argininosuccinate lyase: argH (ACEP9W_17550).
